16S rRNA modification in candidate division Kazan bacterium GW2011 GWA1 50 15

Genome GCA_001029795.1 (Other_Bacteria); 6 of 16 orthologous groups present.

- RsmA, 16S rRNA A1518 and A1519 N6-dimethyltransferase RsmA/KsgA/DIM1 (COG0030; EC 2.1.1.182): VE98_C0001G0510 (AKM84964.1, 290 aa)
- RsmD, 16S rRNA G966 N2-methylase RsmD (COG0742; EC 2.1.1.171): VE98_C0001G0070 (AKM84527.1, 152 aa)
- RmsH, 16S rRNA C1402 N4-methylase RsmH (COG0275; EC 2.1.1.199): VE98_C0001G0151 (AKM84608.1, 292 aa)
- RsmI, 16S rRNA C1402 (ribose-2'-O) methylase RsmI (COG0313; EC 2.1.1.198): VE98_C0001G0511 (AKM84965.1, 217 aa)
- RsuA, 16S rRNA U516 or 23S rRNA U2605 pseudouridylate synthase RsuA (COG1187; EC 5.4.99.19): VE98_C0001G0029 (AKM84488.1, 230 aa)
- YbeY, 16S rRNA maturation RNase YbeY (COG0319): VE98_C0001G0111 (AKM84568.1, 152 aa)
Not found in this genome: RsmB (COG0144), RsmC (COG2813), RsmE (COG1385), RsmG (COG0357), RimM (COG0806), IMP4 (COG2136), Nop10 (COG2260), Tsr3 (COG2042), GAR1 (COG3277), RlmE (COG0293)
